(R)-pantothenate biosynthesis in Zestomonas carbonaria

Class: Cofactor biosynthesis. Proteins placed by automatic annotation (unreviewed entries).

Sub-pathway: (R)-pantoate from 3-methyl-2-oxobutanoate
Step 1 of 2: 3-methyl-2-oxobutanoate hydroxymethyltransferase (EC 2.1.2.11). Genes: panB (PSEWESI4_02184, A0A7U7I913)
  (6R)-5,10-methylene-5,6,7,8-tetrahydrofolate + 3-methyl-2-oxobutanoate + H2O = 2-dehydropantoate + (6S)-5,6,7,8-tetrahydrofolate [RHEA:11824]
Step 2 of 2: 2-dehydropantoate 2-reductase (EC 1.1.1.169). Genes: PSEWESI4_00493 (A0A7U7EJL9), panE_1 (PSEWESI4_00254, A0A7U7EKU2), panE_2 (PSEWESI4_01120, A0A7U7EKU8), PSEWESI4_03060 (A0A7U7EPF4)
  (R)-pantoate + NADP(+) = 2-dehydropantoate + NADPH + H(+) [RHEA:16233]

Sub-pathway: beta-alanine from L-aspartate
Step 1 of 1: aspartate 1-decarboxylase (EC 4.1.1.11). Genes: panD (PSEWESI4_02182, A0A7U7ENR3)
  L-aspartate + H(+) = beta-alanine + CO2 [RHEA:19497]

Sub-pathway: (R)-pantothenate from (R)-pantoate and beta-alanine
Step 1 of 1: pantoate--beta-alanine ligase (AMP-forming) (EC 6.3.2.1). Genes: panC (PSEWESI4_02183, A0A7U7EMS2)
  (R)-pantoate + beta-alanine + ATP = (R)-pantothenate + AMP + diphosphate + H(+) [RHEA:10912]
